L-serine biosynthesis in Exiguobacterium artemiae 255-15

Class: Amino-acid biosynthesis. Proteins placed by automatic annotation (unreviewed entries).

Sub-pathway: L-serine from 3-phospho-D-glycerate
Step 1 of 3: phosphoglycerate dehydrogenase (EC 1.1.1.95); 2-oxoglutarate reductase (EC 1.1.1.399). Genes: Exig_1690 (B1YHH0)
  (2R)-3-phosphoglycerate + NAD(+) = 3-phosphooxypyruvate + NADH + H(+) [RHEA:12641]
  (R)-2-hydroxyglutarate + NAD(+) = 2-oxoglutarate + NADH + H(+) [RHEA:49612]
Step 2 of 3: phosphoserine transaminase (EC 2.6.1.52). Genes: serC (Exig_1689, B1YHG9)
  O-phospho-L-serine + 2-oxoglutarate = 3-phosphooxypyruvate + L-glutamate [RHEA:14329]
  4-(phosphooxy)-L-threonine + 2-oxoglutarate = (R)-3-hydroxy-2-oxo-4-phosphooxybutanoate + L-glutamate [RHEA:16573]
